Pathway: Oxidative phosphorylation - Microbacterium lushaniae
KEGG pathway mlz00190
Organism: Microbacterium lushaniae (Prokaryotes > Bacteria > Actinomycetota > Microbacterium)
Projected from a reference pathway through KEGG orthologs, so not all of it need apply to this organism.
Class: Metabolism > Energy metabolism

Reactions:
Succinate + Quinone => Fumarate + Hydroquinone. Quinone + Succinate <=> Hydroquinone + Fumarate (R02164, EC 1.3.5.1). Catalysed by succinate dehydrogenase flavoprotein subunit: F6J85_04395; succinate dehydrogenase iron-sulfur subunit: F6J85_04390; succinate dehydrogenase cytochrome b subunit: sdhC (F6J85_04405); succinate dehydrogenase membrane anchor subunit: F6J85_04400.

Other genes on the map:
F6J85_11490: NAD(P)/FAD-dependent oxidoreductase [K03885; EC 1.6.5.9]
F6J85_06870: Rieske 2Fe-2S domain-containing protein [K03890; EC 7.1.1.8]
F6J85_06865: ubiquinol-cytochrome c reductase cytochrome b subunit [K03891; EC 7.1.1.8]
F6J85_06875: c-type cytochrome [K03889; EC 7.1.1.8]
F6J85_07455: protoheme IX farnesyltransferase [K02257; EC 2.5.1.141]
F6J85_06840: cytochrome c oxidase subunit 4 [K27109; EC 7.1.1.9]
F6J85_06880: heme-copper oxidase subunit III [K02276; EC 7.1.1.9]
ctaD (F6J85_03620): cytochrome c oxidase subunit I [K02274; EC 7.1.1.9]
ctaD (F6J85_06835): cytochrome c oxidase subunit I [K02274; EC 7.1.1.9]
coxB (F6J85_06830): cytochrome c oxidase subunit II [K02275; EC 7.1.1.9]
F6J85_07460: heme A synthase [K02259; EC 1.17.99.9]
F6J85_13315: cytochrome ubiquinol oxidase subunit I [K00425; EC 7.1.1.7]
cydB (F6J85_13320): cytochrome d ubiquinol oxidase subunit II [K00426; EC 7.1.1.7]
F6J85_05440: F0F1 ATP synthase subunit alpha [K02111; EC 7.1.2.2, 7.2.2.1]
atpD (F6J85_05450): F0F1 ATP synthase subunit beta [K02112; EC 7.1.2.2, 7.2.2.1]
F6J85_05445: F0F1 ATP synthase subunit gamma [K02115]
F6J85_05435: F0F1 ATP synthase subunit delta [K02113]
F6J85_05455: F0F1 ATP synthase subunit epsilon [K02114]
atpB (F6J85_05420): F0F1 ATP synthase subunit A [K02108]
F6J85_05430: F0F1 ATP synthase subunit B [K02109]
atpE (F6J85_05425): ATP synthase F0 subunit C [K02110]
F6J85_01190: inorganic diphosphatase [K01507; EC 3.6.1.1]
F6J85_12645: RNA degradosome polyphosphate kinase [K00937; EC 2.7.4.1]

Modules complete in this genome:
Succinate dehydrogenase, prokaryotes (M00149)
Cytochrome bc1 complex respiratory unit (M00151)
Cytochrome c oxidase, prokaryotes (M00155)
F-type ATPase, prokaryotes and chloroplasts (M00157)
